MapMan bin: Lipid metabolism > glycerolipid biosynthesis > triacylglycerol > acyl-CoA:diacylglycerol acyltransferase activities
Species: Lolium perenne
Database: MapMan bin assignment (PLAZA 5.0)
Identifier: 5.2.3.1
Parent bin: Lipid metabolism > glycerolipid biosynthesis > triacylglycerol
Child terms with annotated genes: Lipid metabolism > glycerolipid biosynthesis > triacylglycerol > acyl-CoA:diacylglycerol acyltransferase activities > acyl-CoA:diacylglycerol acyltransferase (DGAT1) (1); Lipid metabolism > glycerolipid biosynthesis > triacylglycerol > acyl-CoA:diacylglycerol acyltransferase activities > acyl-CoA:diacylglycerol acyltransferase (DGAT2) (2); Lipid metabolism > glycerolipid biosynthesis > triacylglycerol > acyl-CoA:diacylglycerol acyltransferase activities > cytosolic acyl-CoA:diacylglycerol acyltransferase (DGAT3) (1)

Lipid metabolism > glycerolipid biosynthesis > triacylglycerol > acyl-CoA:diacylglycerol acyltransferase activities > acyl-CoA:diacylglycerol acyltransferase (DGAT1) (1):
V3.Lp_chr7_0.1G9374

Lipid metabolism > glycerolipid biosynthesis > triacylglycerol > acyl-CoA:diacylglycerol acyltransferase activities > acyl-CoA:diacylglycerol acyltransferase (DGAT2) (2):
V3.Lp_chr6_0G14502, V3.Lp_chr7_0.1G3178

Lipid metabolism > glycerolipid biosynthesis > triacylglycerol > acyl-CoA:diacylglycerol acyltransferase activities > cytosolic acyl-CoA:diacylglycerol acyltransferase (DGAT3) (1):
V3.Lp_chr1_0G2854
